Organism: Aegilops tauschii
Source: MapMan bin assignment (PLAZA 5.0)

Genes assigned to this bin (1):
- AET6Gv20166300

MapMan bin: Protein biosynthesis > translation initiation > Pre-Initiation Complex (PIC) module > eIF3 mRNA-to-PIC binding complex > component eIF3j
Identifier: 17.4.1.3.10
Parent bin: Protein biosynthesis > translation initiation > Pre-Initiation Complex (PIC) module > eIF3 mRNA-to-PIC binding complex
